S-adenosyl-L-methionine biosynthesis in Bradyrhizobium rifense

Class: Amino-acid biosynthesis. Proteins placed by automatic annotation (unreviewed entries).

Other members. Genes: FXB40_27590 (A0A5D3KC74)
